A KEGG organism pathway
Organism: Chromobacterium vaccinii (Prokaryotes > Bacteria > Betaproteobacteria > Chromobacterium)
Derived from the reference map by orthology, which does not show that the pathway is active here.
Only part of this genome's gene assignments is listed here.

## Reactions
3-Oxopropanoate => Acetyl-CoA. 3-Oxopropanoate + CoA + NAD+ <=> Acetyl-CoA + CO2 + NADH + H+ (R00705, EC 1.2.1.18, 1.2.1.27). Catalysed by malonate-semialdehyde dehydrogenase (acetylating) / methylmalonate-semialdehyde dehydrogenase: BKX93_00665, BKX93_20210.
3-Oxopropanoate => Acetyl-CoA. 3-Oxopropanoate + CoA + NADP+ <=> Acetyl-CoA + CO2 + NADPH + H+ (R00706, EC 1.2.1.18). Catalysed by malonate-semialdehyde dehydrogenase (acetylating) / methylmalonate-semialdehyde dehydrogenase: BKX93_00665, BKX93_20210.
3-Oxopropanoate <=> beta-Alanine. L-Alanine + 3-Oxopropanoate <=> Pyruvate + beta-Alanine (R00907, EC 2.6.1.18). Catalysed by beta-alanine--pyruvate transaminase: BKX93_20205.
beta-Alanine <=> 3-Oxopropanoate. beta-Alanine + 2-Oxoglutarate <=> 3-Oxopropanoate + L-Glutamate (R00908, EC 2.6.1.19). Catalysed by 4-aminobutyrate aminotransferase: BKX93_10390.
beta-Alanine => Pantothenate. ATP + (R)-Pantoate + beta-Alanine <=> AMP + Diphosphate + Pantothenate (R02473, EC 6.3.2.1). Catalysed by pantoate--beta-alanine ligase: BKX93_21415.
L-Aspartate => beta-Alanine. L-Aspartate <=> beta-Alanine + CO2 (R00489, EC 4.1.1.11). Catalysed by aspartate 1-decarboxylase: BKX93_21420.
Spermidine => 1,3-Diaminopropane + 4-Aminobutyraldehyde. Spermidine + Oxygen + H2O <=> 1,3-Diaminopropane + 4-Aminobutyraldehyde + Hydrogen peroxide (R01914, EC 1.5.99.6). Catalysed by spermidine dehydrogenase: BKX93_05980.

The pathway described above: beta-Alanine metabolism - Chromobacterium vaccinii
KEGG pathway cvc00410
Class: Metabolism > Metabolism of other amino acids
